Organism: Ichthyobacterium seriolicida. Proteins placed by automatic annotation (unreviewed entries).

Member: thymidylate synthase (EC 2.1.1.45). Genes: thyA (JBKA6_1184, A0A1J1E2M1)
  dUMP + (6R)-5,10-methylene-5,6,7,8-tetrahydrofolate = 7,8-dihydrofolate + dTMP [RHEA:12104]

Pathway: dTTP biosynthesis (pyrimidine metabolism) in Ichthyobacterium seriolicida.
